Molybdopterin biosynthesis in Mycolicibacterium moriokaense

Class: Cofactor biosynthesis. Proteins placed by automatic annotation (unreviewed entries).

Member: molybdopterin molybdotransferase (EC 2.10.1.1). Genes: C8E89_13122 (A0A318H7M0), C8E89_12210 (A0A318H9Q0)
  adenylyl-molybdopterin + molybdate = Mo-molybdopterin + AMP + H(+) [RHEA:35047]
Member: GTP 3',8-cyclase (EC 4.1.99.22). Genes: moaA (C8E89_112120, A0A318HE34)
  GTP + AH2 + S-adenosyl-L-methionine = (8S)-3',8-cyclo-7,8-dihydroguanosine 5'-triphosphate + 5'-deoxyadenosine + L-methionine + A + H(+) [RHEA:49576]
Member: cyclic pyranopterin monophosphate synthase (EC 4.6.1.17). Genes: moaC (C8E89_112113, A0A318HDU0)
  (8S)-3',8-cyclo-7,8-dihydroguanosine 5'-triphosphate = cyclic pyranopterin phosphate + diphosphate [RHEA:49580]
